A KEGG organism pathway
Organism: Macrobrachium nipponense (oriental river prawn) (Eukaryotes > Animals > other Arthropods > Crustaceans)
Projected from a reference pathway through KEGG orthologs, so not all of it need apply to this organism.

## Reaction sequence 1
1. L-Glutamate => 4-Aminobutanoate. L-Glutamate <=> 4-Aminobutanoate + CO2 (R00261, EC 4.1.1.15). Catalysed by glutamate decarboxylase: Gad1 (135214384).
2. 4-Aminobutanoate <=> Succinate semialdehyde. 4-Aminobutanoate + 2-Oxoglutarate <=> Succinate semialdehyde + L-Glutamate (R01648, EC 2.6.1.19). Catalysed by 4-aminobutyrate aminotransferase / (S)-3-amino-2-methylpropionate transaminase: Gabat (135216643).
3. Succinate semialdehyde => Succinate. Succinate semialdehyde + NAD+ + H2O <=> Succinate + NADH + H+ (R00713, EC 1.2.1.24). Catalysed by succinate-semialdehyde dehydrogenase: Ssadh (135222970), 135196914, 135196915.

## Reaction sequence 2 (genes listed for only part of it)
1. Acetyl-CoA <=> Acetoacetyl-CoA. 2 Acetyl-CoA <=> CoA + Acetoacetyl-CoA (R00238, EC 2.3.1.9). Catalysed by acetyl-CoA C-acetyltransferase: Acat1 (135200876), Acat2 (135216329).
2. Acetoacetyl-CoA + Acetyl-CoA => (S)-3-Hydroxy-3-methylglutaryl-CoA. (S)-3-Hydroxy-3-methylglutaryl-CoA + CoA <=> Acetyl-CoA + H2O + Acetoacetyl-CoA (R01978, EC 2.3.3.10). Catalysed by hydroxymethylglutaryl-CoA synthase: 135205819.
3. (S)-3-Hydroxy-3-methylglutaryl-CoA => Acetoacetate + Acetyl-CoA. (S)-3-Hydroxy-3-methylglutaryl-CoA <=> Acetyl-CoA + Acetoacetate (R01360, EC 4.1.3.4). Catalysed by hydroxymethylglutaryl-CoA lyase: 135204829.
4. Acetoacetate <=> (R)-3-Hydroxybutanoate. (R)-3-Hydroxybutanoate + NAD+ <=> Acetoacetate + NADH + H+ (R01361, EC 1.1.1.30). Catalysed by 3-hydroxybutyrate dehydrogenase: 135214313, 135217780, 135208804, 135224585, 135211879, 135212259.
5. From the product of step 3: Acetoacetate => Acetone. Reaction R01366. No gene is listed for this step.

## Further reactions
* Acetoacetate <=> Acetoacetyl-CoA. Succinyl-CoA + Acetoacetate <=> Succinate + Acetoacetyl-CoA (R00410, EC 2.8.3.5). Catalysed by 3-oxoacid CoA-transferase: SCOT (135204086).
* Acetoacetate => Acetoacetyl-CoA. ATP + Acetoacetate + CoA <=> AMP + Diphosphate + Acetoacetyl-CoA (R01357, EC 6.2.1.16). Catalysed by acetoacetyl-CoA synthetase: 135218791, 135218792, 135219311.
* Butanoyl-CoA => Crotonoyl-CoA. Butanoyl-CoA + FAD <=> FADH2 + Crotonoyl-CoA (R01175, EC 1.3.8.1). Catalysed by butyryl-CoA dehydrogenase: 135202266, 135202273.
* Butanoic acid => Butanoyl-CoA. ATP + Butanoic acid + CoA <=> AMP + Diphosphate + Butanoyl-CoA (R01176, EC 6.2.1.2). Catalysed by medium-chain acyl-CoA synthetase: 135217025.
* Crotonoyl-CoA <=> (S)-3-Hydroxybutanoyl-CoA. (S)-3-Hydroxybutanoyl-CoA <=> Crotonoyl-CoA + H2O (R03026, EC 4.2.1.17). Catalysed by enoyl-CoA hydratase: 135196886; enoyl-CoA hydratase / long-chain 3-hydroxyacyl-CoA dehydrogenase: 135200987, Mtpalpha (135200989).
* (S)-3-Hydroxybutanoyl-CoA <=> Acetoacetyl-CoA. (S)-3-Hydroxybutanoyl-CoA + NAD+ <=> Acetoacetyl-CoA + NADH + H+ (R01975, EC 1.1.1.35). Catalysed by 3-hydroxyacyl-CoA dehydrogenase: 135219087.
* 2-Oxoglutarate => 2-Hydroxyglutarate. 2-Hydroxyglutarate + FAD <=> 2-Oxoglutarate + FADH2 (R03534, EC 1.1.99.2). Catalysed by 2-hydroxyglutarate dehydrogenase: L2HGDH (135220518).

This pathway is Butanoate metabolism - Macrobrachium nipponense (oriental river prawn).
KEGG pathway mnz00650
Class: Metabolism > Carbohydrate metabolism

## Modules complete in this genome
* GABA (gamma-Aminobutyrate) shunt (M00027)
